L-valine biosynthesis in Methylocapsa palsarum

Class: Amino-acid biosynthesis. Proteins placed by automatic annotation (unreviewed entries).

Sub-pathway: L-valine from pyruvate
Step 1 of 4: acetolactate synthase (EC 2.2.1.6). Genes: SAMN05444581_10350 (A0A1I3XDD1), SAMN05444581_10351 (A0A1I3XDK3)
  2 pyruvate + H(+) = (2S)-2-acetolactate + CO2 [RHEA:25249]
Step 2 of 4: ketol-acid reductoisomerase (NADP(+)) (EC 1.1.1.86); ketol-acid reductoisomerase [NAD(P)(+)] (EC 1.1.1.383). Genes: ilvC (SAMN05444581_10352, A0A1I3XDG5)
  (2R)-2,3-dihydroxy-3-methylbutanoate + NADP(+) = (2S)-2-acetolactate + NADPH + H(+) [RHEA:22068]
  (2R,3R)-2,3-dihydroxy-3-methylpentanoate + NADP(+) = (S)-2-ethyl-2-hydroxy-3-oxobutanoate + NADPH + H(+) [RHEA:13493]
Step 3 of 4: dihydroxy-acid dehydratase (EC 4.2.1.9). Genes: ilvD (SAMN05444581_10113, A0A1I3VSP3)
  (2R,3R)-2,3-dihydroxy-3-methylpentanoate = (S)-3-methyl-2-oxopentanoate + H2O [RHEA:27694]
  (2R)-2,3-dihydroxy-3-methylbutanoate = 3-methyl-2-oxobutanoate + H2O [RHEA:24809]
Step 4 of 4: branched-chain-amino-acid transaminase (EC 2.6.1.42). Genes: ilvE (SAMN05444581_101115, A0A1I3VTY3)
  L-leucine + 2-oxoglutarate = 4-methyl-2-oxopentanoate + L-glutamate [RHEA:18321]
  L-valine + 2-oxoglutarate = 3-methyl-2-oxobutanoate + L-glutamate [RHEA:24813]
  L-isoleucine + 2-oxoglutarate = (S)-3-methyl-2-oxopentanoate + L-glutamate [RHEA:24801]
